A KEGG organism pathway
Organism: Legionella adelaidensis (Prokaryotes > Bacteria > other Gammaproteobacteria > Legionella)
Projected from a reference pathway through KEGG orthologs, so not all of it need apply to this organism.

[Reactions]
* L-Tyrosine => L-Tyrosyl-tRNA(Tyr). ATP + L-Tyrosine + tRNA(Tyr) <=> AMP + Diphosphate + L-Tyrosyl-tRNA(Tyr) (R02918, EC 6.1.1.1). Catalysed by tyrosyl-tRNA synthetase: tyrS (NCTC12735_01120).
* L-Alanine => L-Alanyl-tRNA. ATP + L-Alanine + tRNA(Ala) <=> AMP + Diphosphate + L-Alanyl-tRNA (R03038, EC 6.1.1.7). Catalysed by alanyl-tRNA synthetase: alaS_1 (NCTC12735_00818).
* L-Arginine => L-Arginyl-tRNA(Arg). ATP + L-Arginine + tRNA(Arg) <=> AMP + Diphosphate + L-Arginyl-tRNA(Arg) (R03646, EC 6.1.1.19). Catalysed by arginyl-tRNA synthetase: argS (NCTC12735_01437).
* L-Asparagine => L-Asparaginyl-tRNA(Asn). ATP + L-Asparagine + tRNA(Asn) <=> AMP + Diphosphate + L-Asparaginyl-tRNA(Asn) (R03648, EC 6.1.1.22). Catalysed by asparaginyl-tRNA synthetase: asnS (NCTC12735_00746).
* L-Asparaginyl-tRNA(Asn) => L-Aspartyl-tRNA(Asn). L-Asparaginyl-tRNA(Asn) + L-Glutamate + Orthophosphate + ADP <=> L-Aspartyl-tRNA(Asn) + L-Glutamine + ATP + H2O (R04212, EC 6.3.5.6). Catalysed by aspartyl-tRNA(Asn)/glutamyl-tRNA(Gln) amidotransferase subunit A: gatA (NCTC12735_01172); aspartyl-tRNA(Asn)/glutamyl-tRNA(Gln) amidotransferase subunit B: gatB (NCTC12735_01173); aspartyl-tRNA(Asn)/glutamyl-tRNA(Gln) amidotransferase subunit C: NCTC12735_01171.
* Glutaminyl-tRNA => L-Glutamyl-tRNA(Gln). Glutaminyl-tRNA + L-Glutamate + Orthophosphate + ADP <=> L-Glutamyl-tRNA(Gln) + L-Glutamine + ATP + H2O (R03905, EC 6.3.5.7). Catalysed by aspartyl-tRNA(Asn)/glutamyl-tRNA(Gln) amidotransferase subunit A: gatA; aspartyl-tRNA(Asn)/glutamyl-tRNA(Gln) amidotransferase subunit B: gatB; aspartyl-tRNA(Asn)/glutamyl-tRNA(Gln) amidotransferase subunit C: NCTC12735_01171.
* L-Histidine => L-Histidyl-tRNA(His). ATP + L-Histidine + tRNA(His) <=> AMP + Diphosphate + L-Histidyl-tRNA(His) (R03655, EC 6.1.1.21). Catalysed by histidyl-tRNA synthetase: hisS (NCTC12735_00975).
* L-Leucine => L-Leucyl-tRNA. ATP + L-Leucine + tRNA(Leu) <=> AMP + Diphosphate + L-Leucyl-tRNA (R03657, EC 6.1.1.4). Catalysed by leucyl-tRNA synthetase: leuS (NCTC12735_00917).
* L-Lysine => L-Lysyl-tRNA. ATP + L-Lysine + tRNA(Lys) <=> AMP + Diphosphate + L-Lysyl-tRNA (R03658, EC 6.1.1.6). Catalysed by lysyl-tRNA synthetase, class II: lysU (NCTC12735_00810).
* L-Methionine => L-Methionyl-tRNA. ATP + L-Methionine + tRNA(Met) <=> AMP + Diphosphate + L-Methionyl-tRNA (R03659, EC 6.1.1.10). Catalysed by methionyl-tRNA synthetase: metG (NCTC12735_00222).
* L-Methionyl-tRNA + 10-Formyltetrahydrofolate <=> Tetrahydrofolate + N-Formylmethionyl-tRNA (R03940, EC 2.1.2.9). Catalysed by methionyl-tRNA formyltransferase: fmt (NCTC12735_00633).
* L-Phenylalanine => L-Phenylalanyl-tRNA(Phe). ATP + L-Phenylalanine + tRNA(Phe) <=> AMP + Diphosphate + L-Phenylalanyl-tRNA(Phe) (R03660, EC 6.1.1.20). Catalysed by phenylalanyl-tRNA synthetase alpha chain: pheS (NCTC12735_01541); phenylalanyl-tRNA synthetase beta chain: pheT (NCTC12735_01540).
* L-Proline => L-Prolyl-tRNA(Pro). ATP + L-Proline + tRNA(Pro) <=> AMP + Diphosphate + L-Prolyl-tRNA(Pro) (R03661, EC 6.1.1.15). Catalysed by prolyl-tRNA synthetase: proS (NCTC12735_00790).
* L-Serine => L-Seryl-tRNA(Ser). ATP + L-Serine + tRNA(Ser) <=> AMP + Diphosphate + L-Seryl-tRNA(Ser) (R03662, EC 6.1.1.11). Catalysed by seryl-tRNA synthetase: serS (NCTC12735_01427).
* L-Tryptophan => L-Tryptophanyl-tRNA(Trp). ATP + L-Tryptophan + tRNA(Trp) <=> AMP + Diphosphate + L-Tryptophanyl-tRNA(Trp) (R03664, EC 6.1.1.2). Catalysed by tryptophanyl-tRNA synthetase: trpS (NCTC12735_01185).
* L-Valine => L-Valyl-tRNA(Val). ATP + L-Valine + tRNA(Val) <=> AMP + Diphosphate + L-Valyl-tRNA(Val) (R03665, EC 6.1.1.9). Catalysed by valyl-tRNA synthetase: valS (NCTC12735_01216).
* L-Aspartate => L-Aspartyl-tRNA(Asp). tRNA(Asp) + L-Aspartate + ATP <=> L-Aspartyl-tRNA(Asp) + Diphosphate + AMP (R05577, EC 6.1.1.12). Catalysed by aspartyl-tRNA synthetase: aspS (NCTC12735_00756).
* L-Glutamate => L-Glutamyl-tRNA(Glu). tRNA(Glu) + L-Glutamate + ATP <=> L-Glutamyl-tRNA(Glu) + Diphosphate + AMP (R05578, EC 6.1.1.17). Catalysed by glutamyl-tRNA synthetase: gltX (NCTC12735_00311).
* L-Serine => L-Seryl-tRNA(Sec). ATP + L-Serine + tRNA(Sec) <=> AMP + Diphosphate + L-Seryl-tRNA(Sec) (R08218, EC 6.1.1.11). Catalysed by seryl-tRNA synthetase: serS.

[Other genes on the map]
* NCTC12735_00043: tRNA-Ala [K14218]
* NCTC12735_00296: tRNA-Ala [K14218]
* NCTC12735_01118: tRNA-Ala [K14218]
* NCTC12735_00357: tRNA-Arg [K14219]
* NCTC12735_01030: tRNA-Arg [K14219]
* NCTC12735_01032: tRNA-Arg [K14219]
* NCTC12735_01479: tRNA-Arg [K14219]
* NCTC12735_01720: tRNA-Asn [K14220]
* NCTC12735_00348: tRNA-Asp [K14221]
* NCTC12735_00331: tRNA-Cys [K14222]
* NCTC12735_01911: tRNA-Gln [K14223]
* NCTC12735_00294: tRNA-Glu [K14224]
* NCTC12735_00295: tRNA-Glu [K14224]
* NCTC12735_00154: tRNA-Gly [K14225]
* NCTC12735_00332: tRNA-Gly [K14225]
* NCTC12735_00356: tRNA-His [K14226]
* NCTC12735_00159: tRNA-Ile [K14227]
* NCTC12735_00330: tRNA-Leu [K14228]
* NCTC12735_00355: tRNA-Leu [K14228]
* NCTC12735_01393: tRNA-Leu [K14228]
* NCTC12735_01582: tRNA-Leu [K14228]
* NCTC12735_01665: tRNA-Ser [K14228]
* NCTC12735_00023: tRNA-Lys [K14229]
* NCTC12735_01480: tRNA-Lys [K14229]
* NCTC12735_01481: tRNA-Lys [K14229]
* NCTC12735_00438: tRNA-Met [K14230]
* NCTC12735_01199: tRNA-Met [K14230]
* NCTC12735_00700: tRNA-Phe [K14231]
* NCTC12735_00358: tRNA-Pro [K14232]
* NCTC12735_00618: tRNA-Pro [K14232]
* NCTC12735_00823: tRNA-Pro [K14232]
* NCTC12735_00788: tRNA-Ser [K14233]
* NCTC12735_00859: tRNA-Ser [K14233]
* NCTC12735_01029: tRNA-Ser [K14233]
* NCTC12735_00153: tRNA-Thr [K14234]
* NCTC12735_00156: tRNA-Thr [K14234]
* NCTC12735_00653: tRNA-Thr [K14234]
* NCTC12735_00151: tRNA-Trp [K14235]
* NCTC12735_00155: tRNA-Tyr [K14236]
* NCTC12735_00349: tRNA-Val [K14237]
* NCTC12735_01546: tRNA-Val [K14237]

The pathway described above: Aminoacyl-tRNA biosynthesis - Legionella adelaidensis
KEGG pathway ladl00970
Class: Genetic Information Processing > Translation
